EMBL GEMs Mesonia mobilis DSM 19841: 4 hydroxyphenylacetate catabolism
Organism: Mesonia mobilis DSM 19841
8 reactions and 4 genes.
The model file names no subsystems; reactions are grouped by the subsystem or pathway that their identifiers have in BiGG, VMH, KEGG or MetaCyc, so a group may be only a fragment of its pathway.

- FADH2 + O2 + 4-Hydroxyphenylacetate -> FAD + H2O + 3-4-Dihydroxyphenylacetate in the cytosol. 4 hydroxyphenylacetate 3 monooxygenase FADH2 (EC 1.14.14.9), encoded by thiD [WP_027883988_1].
- O2 + 3-4-Dihydroxyphenylacetate -> H+ + 2-Hydroxy-5-carboxymethylmuconate-Semialdehyde in the cytosol. 3 4 dihydroxyphenylacetate 2 3 dioxygenase (EC 1.13.11.15), encoded by IE046_RS09680 [WP_027884446_1].
- H2O + NAD+ + 2-Hydroxy-5-carboxymethylmuconate-Semialdehyde -> 2 H+ + NADH + 5-Carboxymethyl-2-hydroxymuconate in the cytosol. 4 carboxy 2 hydroxymuconate 6 semialdehyde dehydrogenase (EC 1.2.1.60), encoded by IE046_RS03075 [WP_027886196_1].
- 5-Carboxymethyl-2-hydroxymuconate -> 5-Carboxy-2-oxohept-3-enedioate in the cytosol. 5 carboxymethyl 2 hydroxymuconate delta isomerase (EC 5.3.3.10), no gene assigned.
- H+ + 5-Carboxy-2-oxohept-3-enedioate -> CO2 + 2-Hydroxyhepta-2-4-dienedioate in the cytosol. 5 carboxy 2 oxohept 3 enedioate decarboxylation, encoded by IE046_RS10985 [WP_027884681_1].
- H2O + 2-Hydroxyhepta-2-4-dienedioate -> 4-Hydroxy-2-ketopimelate in the cytosol. 2hh24dd hydratase, no gene assigned.
- 4-Hydroxy-2-ketopimelate -> Pyruvate + Succinic semialdehyde in the cytosol. 4h2kpi Lyase (EC 4.1.2.52), no gene assigned.
- H+ + NADH + O2 + 4-Hydroxyphenylacetate -> H2O + NAD+ + 3-4-Dihydroxyphenylacetate in the cytosol. 4 hydroxyphenylacetate 3 monooxygenase nadh (EC 1.14.14.9), encoded by thiD [WP_027883988_1].

Genes: thiD, IE046_RS03075, IE046_RS09680, IE046_RS10985